Glycolysis / Gluconeogenesis in Diplocloster agilis
Subsystem of 2850323.3 (emmamglass/ProbioticsAndWomensHealth), a genome-scale metabolic model of Diplocloster agilis. It holds 29 reactions and 77 genes.
The model file names no subsystems; reactions are grouped by the subsystem or pathway that their identifiers have in BiGG, VMH, KEGG or MetaCyc, so a group may be only a fragment of its pathway.
The model names genes by KEGG entries, such as csr:Cspa_c17480. These are probably homologs, not this organism's own genes.

- Salicin-6P + H2O ⇌ Saligenin + beta-D-Glucose 6-phosphate in the cytosol. Salicin 6-phosphate glucohydrolase (EC 3.2.1.86), encoded by csr:Cspa_c17480 or anr:Ana3638_01210.
- beta-D-Glucose + ATP ⇌ beta-D-Glucose 6-phosphate + ADP + H+ in the cytosol. Glucokinase (EC 2.7.1.1, 2.7.1.2), encoded by ibu:IB211_03151 or myl:C3E77_01360 or vil:CFK37_10350 or upv:EJN92_03410 or gym:GYMC10_4090 or spae:E2C16_10515 or blab:EYS05_10340 or bip:Bint_1051 or plw:D5F53_09795 or mnr:ACZ75_24340 or bhp:BHAMNSH16_02180.
- Arbutin-6P + H2O ⇌ Quinol + beta-D-Glucose 6-phosphate in the cytosol. Arbutin 6-phosphate glucohydrolase (EC 3.2.1.86), encoded by csr:Cspa_c17480 or anr:Ana3638_01210.
- D-glucose-6-phosphate ⇌ beta-D-Glucose 6-phosphate in the cytosol. Glucose-6-Phosphate Isomerase (EC 5.1.3.15, 5.3.1.9), encoded by abao:BEQ56_09835 or rgn:RGna_11075 or mhz:Metho_2066.
- beta-D-Glucose 6-phosphate ⇌ D-fructose-6-phosphate in the cytosol. Glucose-6-Phosphate Isomerase (EC 5.3.1.9), encoded by abao:BEQ56_09835 or rgn:RGna_11075 or mhz:Metho_2066.
- ADP + beta-D-Glucose ⇌ AMP + 2 H+ + beta-D-Glucose 6-phosphate in the cytosol. Adp:D-Glucose 6-Phosphotransferase (EC 2.7.1.147), encoded by tco:Theco_1176.
- 3-Phosphoglycerate ⇌ 2-Phospho-D-glycerate in the cytosol. 2-Phospho-D-glycerate 2,3-phosphomutase (EC 5.4.2.1, 5.4.2.11, 5.4.2.12), encoded by bpro:PMF13cell1_00910 or blau:DQQ01_06245.
- 2-Phospho-D-glycerate ⇌ H2O + Phosphoenolpyruvate in the cytosol. 14-3-2-protein (EC 4.2.1.11), encoded by bpro:PMF13cell1_04651.
- ADP + Phosphoenolpyruvate + H+ ⇌ ATP + Pyruvate in the cytosol. ATP:pyruvate 2-O-phosphotransferase (EC 2.7.1.40), encoded by cpy:Cphy_0741 or mlp:MLM_2537 or csci:HDCHBGLK_02898.
- CoA + Pyruvate + 2 Oxidizedferredoxin ⇌ CO2 + Acetyl-CoA + H+ + 2 Reducedferredoxin in the cytosol. pyruvate synthase (EC 1.2.7.-, 1.2.7.1), encoded by fpla:A4U99_17605 or dsd:GD606_17910 or tpt:Tpet_1046 or hsd:SD1D_1799 or mta:Moth_0378 or cbol:CGC65_18970 or cbol:CGC65_18955 or bpro:PMF13cell1_02032 or byl:A4V09_15255.
- Pyruvate + TPP + H+ → CO2 + 2-Hydroxyethyl-ThPP in the cytosol. pyruvate dehydrogenase E1 component alpha subunit (EC 1.2.4.1, 2.2.1.6, 4.1.1.1), encoded by ruk:A4V00_18185 or bpb:bpr_I1658 or anr:Ana3638_14435 or bly:A2T55_12235 or ruk:A4V00_18180.
- ATP + Oxaloacetate ⇌ ADP + CO2 + Phosphoenolpyruvate in the cytosol. ATP:oxaloacetate carboxy-lyase (transphosphorylating) (EC 4.1.1.49), encoded by cbol:CGC65_12100 or byl:A4V09_08415.
- Dihydrolipoamide-E + NAD ⇌ Enzyme N6-(lipoyl)lysine + NADH + H+ in the cytosol. Enzyme N6-(Dihydrolipoyl)Lysine:Nad+ Oxidoreductase; Dihydrolipoyl Dehydrogenase (EC 1.8.1.4), encoded by lacy:A4V08_18425.
- D-Glucose ⇌ beta-D-Glucose in the cytosol. Aldose 1-epimerase (EC 5.1.3.3), encoded by csh:Closa_1873 or acel:acsn021_10700 or synp:Syn7502_02178.
- H2O + Glucose-1-phosphate → Phosphate + ALPHA-D-GLUCOSE in the cytosol. Alpha-D-Glucose-1-Phosphate Phosphohydrolase (EC 3.1.3.10), encoded by cbe:Cbei_4415.
- ATP + ALPHA-D-GLUCOSE ⇌ 6-O-phosphonato-alpha-D-glucopyranose + ADP + H+ in the cytosol. ATP:alpha-D-glucose 6-phosphotransferase (EC 2.7.1.1, 2.7.1.2), encoded by ibu:IB211_03151 or myl:C3E77_01360 or vil:CFK37_10350 or upv:EJN92_03410 or gym:GYMC10_4090 or spae:E2C16_10515 or blab:EYS05_10340 or bip:Bint_1051 or plw:D5F53_09795 or mnr:ACZ75_24340 or bhp:BHAMNSH16_02180.
- 6-O-phosphonato-alpha-D-glucopyranose ⇌ 6-O-phosphonato-beta-D-fructofuranose in the cytosol. RXN-6182 (EC 5.3.1.9), encoded by abao:BEQ56_09835 or rgn:RGna_11075 or mhz:Metho_2066.
- ATP + 6-O-phosphonato-beta-D-fructofuranose ⇌ ADP + H+ + 1,6-di-O-phosphonato-beta-D-fructofuranose in the cytosol. 6-phosphofructokinase (EC 2.7.1.11), encoded by rix:RO1_25700 or bprs:CK3_24450 or rim:ROI_40970.
- 1,6-di-O-phosphonato-beta-D-fructofuranose ⇌ Glycerone-phosphate + Glyceraldehyde3-phosphate in the cytosol. 1,6-Diphosphofructose aldolase (EC 4.1.2.13), encoded by bprl:CL2_01640 or vhr:AL538_00170 or anr:Ana3638_07130 or cmiu:B1H56_08575 or pgm:PGRAT_23520 or ciu:G4D55_19690 or abao:BEQ56_00885 or str:Sterm_0657.
- Glyceraldehyde3-phosphate ⇌ Glycerone-phosphate in the cytosol. Triosephosphate Isomerase (EC 5.3.1.1), encoded by msu:MS0379 or cbol:CGC65_10415 or acac:EYQ97_01095.
- NAD + Phosphate + Glyceraldehyde3-phosphate ⇌ NADH + H+ + 1,3-Bisphospho-D-glycerate in the cytosol. 3-phosphoglyceraldehyde dehydrogenase (EC 1.2.1.12, 1.2.1.59), encoded by emt:CPZ25_016405.
- ATP + 3-Phosphoglycerate ⇌ 1,3-Bisphospho-D-glycerate + ADP in the cytosol. 3-PGK (EC 2.7.2.3), encoded by dsd:GD606_04755 or acac:EYQ97_10675.
- H2O + 1,6-di-O-phosphonato-beta-D-fructofuranose ⇌ Phosphate + 6-O-phosphonato-beta-D-fructofuranose in the cytosol. D-fructose 1,6-diphosphatase (EC 3.1.3.11), encoded by cct:CC1_33700.
- ADP + 6-O-phosphonato-beta-D-fructofuranose ⇌ AMP + 2 H+ + 1,6-di-O-phosphonato-beta-D-fructofuranose in the cytosol. Adp:D-Fructose-6-Phosphate 1-Phosphotransferase (EC 2.7.1.146), encoded by tco:Theco_1176.
- ADP + ALPHA-D-GLUCOSE ⇌ AMP + 2 H+ + 6-O-phosphonato-alpha-D-glucopyranose in the cytosol. ADP:D-glucose 6-phosphotransferase (EC 2.7.1.147), encoded by tco:Theco_1176.
- Glucose-1-phosphate ⇌ D-glucose-6-phosphate in the cytosol. Phosphoglucomutase (EC 5.4.2.2, 5.4.2.5), encoded by salx:SALLE_v1c03860 or blau:DQQ01_13650 or caw:Q783_06905.
- ATP + CoA + Acetate → PPi + AMP + Acetyl-CoA + H+ in the cytosol. Acetyl-Coa Synthetase (EC 6.2.1.1), encoded by msv:Mesil_1587 or ttj:TTHA1249 or mhd:Marky_1817.
- Ethanol + NAD ⇌ NADH + H+ + Acetaldehyde in the cytosol. ALCOHOL-DEHYDROG-RXN (EC 1.1.1.1, 1.1.1.71), encoded by pasa:BAOM_1155 or fsu:Fisuc_1458 or sth:STH2049 or csh:Closa_4287 or bpw:WESB_2104 or abut:Ami103574_05030 or bfr:BF1290 or sbu:SpiBuddy_2716.
- NADPH + H+ + Acetaldehyde ⇌ NADP + Ethanol in the cytosol. ALCD2y (EC 1.1.1.2, 1.1.1.71), encoded by cdy:F3K33_18785.